Purine salvage in Nordella HKS 07

Genome GCF_011046735.1 (Alphaproteobacteria); 3 of 5 orthologous groups present.

- XapA, Purine nucleoside phosphorylase (COG0005; EC 2.4.2.1): G5V57_RS00955 (WP_165165773.1, 292 aa), G5V57_RS13515 (WP_165168006.1, 265 aa)
  (1) a purine D-ribonucleoside + phosphate = a purine nucleobase + alpha-D-ribose 1-phosphate. (2) a purine 2'-deoxy-D-ribonucleoside + phosphate = a purine nucleobase + 2-deoxy-alpha-D-ribose 1-phosphate
- Apt, Adenine/guanine phosphoribosyltransferases (COG0503; EC 2.4.2.7): G5V57_RS01000 (WP_165165782.1, 181 aa), G5V57_RS30295 (WP_165172380.1, 165 aa)
  AMP + diphosphate = 5-phospho-alpha-D-ribose 1-diphosphate + adenine
- HptA, Hypoxanthine-guanine phosphoribosyltransferase (COG0634; EC 2.4.2.8): G5V57_RS10820 (WP_165167505.1, 183 aa)
  IMP + diphosphate = hypoxanthine + 5-phospho-alpha-D-ribose 1-diphosphate
Not found in this genome: DeoD (COG0813), Hpt1 (COG2236)
